KBase model GCF_001023575.1: Fatty acid elongation
Organism: Actinobacteria bacterium IMCC26256
19 reactions and 26 genes.
The model file names no subsystems; reactions are grouped by the subsystem or pathway that their identifiers have in BiGG, VMH, KEGG or MetaCyc, so a group may be only a fragment of its pathway.

1. (S)-3-Hydroxyhexadecanoyl-CoA:NAD+ oxidoreductase, EC 1.1.1.211, 1.1.1.35
   NAD + (S)-3-Hydroxyhexadecanoyl-CoA ⇌ NADH + H+ + 3-Oxopalmitoyl-CoA  (cytosol)
   Genes: IMCC26256_RS00880 and IMCC26256_RS00185

2. myristoyl-CoA:acetylCoA C-myristoyltransferase, EC 2.3.1.155, 2.3.1.16
   Acetyl-CoA + Myristoyl-CoA ⇌ CoA + 3-Oxopalmitoyl-CoA  (cytosol)
   Genes: IMCC26256_RS00195 and IMCC26256_RS09100 and IMCC26256_RS06470 and IMCC26256_RS00825 and IMCC26256_RS04550 and IMCC26256_RS02805 and IMCC26256_RS06695 and IMCC26256_RS03540

3. Hexanoyl-CoA:acetyl-CoA C-acyltransferase, EC 2.3.1.16
   Acetyl-CoA + Hexanoyl-CoA ⇌ CoA + 3-Oxooctanoyl-CoA  (cytosol)
   Genes: IMCC26256_RS00195 and IMCC26256_RS09100 and IMCC26256_RS06470 and IMCC26256_RS00825 and IMCC26256_RS04550 and IMCC26256_RS02805 and IMCC26256_RS06695 and IMCC26256_RS03540

4. (S)-Hydroxyoctanoyl-CoA:NAD+ oxidoreductase, EC 1.1.1.211, 1.1.1.35
   NAD + (S)-Hydroxyoctanoyl-CoA ⇌ NADH + H+ + 3-Oxooctanoyl-CoA  (cytosol)
   Genes: IMCC26256_RS00880 and IMCC26256_RS00185

5. (S)-Hydroxydecanoyl-CoA hydro-lyase, EC 4.2.1.17, 4.2.1.74
   (S)-Hydroxydecanoyl-CoA ⇌ H2O + (2E)-Decenoyl-CoA  (cytosol)
   Genes: IMCC26256_RS08205 and IMCC26256_RS06660 and IMCC26256_RS07820 and IMCC26256_RS08405 and IMCC26256_RS02000 and IMCC26256_RS03095 and IMCC26256_RS08800 and IMCC26256_RS03885 and IMCC26256_RS04465 and IMCC26256_RS00485 and IMCC26256_RS08790 and IMCC26256_RS04455 and IMCC26256_RS01860 and IMCC26256_RS08230 and IMCC26256_RS04530 and IMCC26256_RS07895

6. (S)-3-Hydroxydodecanoyl-CoA hydro-lyase, EC 4.2.1.17, 4.2.1.74
   (S)-3-Hydroxydodecanoyl-CoA ⇌ H2O + (2E)-Dodecenoyl-CoA  (cytosol)
   Genes: IMCC26256_RS08205 and IMCC26256_RS06660 and IMCC26256_RS08405 and IMCC26256_RS02000 and IMCC26256_RS07820 and IMCC26256_RS01860 and IMCC26256_RS03095 and IMCC26256_RS08800 and IMCC26256_RS03885 and IMCC26256_RS04465 and IMCC26256_RS00485 and IMCC26256_RS08790 and IMCC26256_RS04455 and IMCC26256_RS04530 and IMCC26256_RS08230 and IMCC26256_RS07895

7. (S)-3-Hydroxytetradecanoyl-CoA:NAD+ oxidoreductase, EC 1.1.1.211, 1.1.1.35
   NAD + (S)-3-Hydroxytetradecanoyl-CoA ⇌ NADH + H+ + 3-Oxotetradecanoyl-CoA  (cytosol)
   Genes: IMCC26256_RS00880 and IMCC26256_RS00185

8. Lauroyl-CoA:acetyl-CoA C-acyltransferase, EC 2.3.1.16
   Acetyl-CoA + Lauroyl-CoA ⇌ CoA + 3-Oxotetradecanoyl-CoA  (cytosol)
   Genes: IMCC26256_RS00195 and IMCC26256_RS09100 and IMCC26256_RS06470 and IMCC26256_RS00825 and IMCC26256_RS04550 and IMCC26256_RS02805 and IMCC26256_RS06695 and IMCC26256_RS03540

9. (S)-3-Hydroxyhexadecanoyl-CoA hydro-lyase, EC 4.2.1.17, 4.2.1.74
   (S)-3-Hydroxyhexadecanoyl-CoA ⇌ H2O + (2E)-Hexadecenoyl-CoA  (cytosol)
   Genes: IMCC26256_RS08205 and IMCC26256_RS06660 and IMCC26256_RS07820 and IMCC26256_RS02000 and IMCC26256_RS08405 and IMCC26256_RS03095 and IMCC26256_RS03885 and IMCC26256_RS04465 and IMCC26256_RS08800 and IMCC26256_RS00485 and IMCC26256_RS08790 and IMCC26256_RS04455 and IMCC26256_RS01860 and IMCC26256_RS08230 and IMCC26256_RS04530 and IMCC26256_RS07895

10. (S)-Hydroxydecanoyl-CoA:NAD+ oxidoreductase, EC 1.1.1.211, 1.1.1.35
   NAD + (S)-Hydroxydecanoyl-CoA ⇌ NADH + H+ + 3-Oxodecanoyl-CoA  (cytosol)
   Genes: IMCC26256_RS00880 and IMCC26256_RS00185

11. Octanoyl-CoA:acetyl-CoA C-acyltransferase, EC 2.3.1.16
   Acetyl-CoA + Octanoyl-CoA ⇌ CoA + 3-Oxodecanoyl-CoA  (cytosol)
   Genes: IMCC26256_RS00195 and IMCC26256_RS09100 and IMCC26256_RS06470 and IMCC26256_RS00825 and IMCC26256_RS04550 and IMCC26256_RS02805 and IMCC26256_RS06695 and IMCC26256_RS03540

12. (S)-Hydroxyoctanoyl-CoA hydro-lyase, EC 4.2.1.17, 4.2.1.74
   (S)-Hydroxyoctanoyl-CoA ⇌ H2O + (2E)-Octenoyl-CoA  (cytosol)
   Genes: IMCC26256_RS08205 and IMCC26256_RS06660 and IMCC26256_RS08405 and IMCC26256_RS02000 and IMCC26256_RS07820 and IMCC26256_RS01860 and IMCC26256_RS03095 and IMCC26256_RS04465 and IMCC26256_RS08800 and IMCC26256_RS03885 and IMCC26256_RS00485 and IMCC26256_RS08790 and IMCC26256_RS04455 and IMCC26256_RS04530 and IMCC26256_RS08230 and IMCC26256_RS07895

13. Decanoyl-CoA:acetyl-CoA C-acyltransferase, EC 2.3.1.16
   Acetyl-CoA + Decanoyl-CoA ⇌ CoA + 3-Oxododecanoyl-CoA  (cytosol)
   Genes: IMCC26256_RS00195 and IMCC26256_RS09100 and IMCC26256_RS06470 and IMCC26256_RS00825 and IMCC26256_RS04550 and IMCC26256_RS02805 and IMCC26256_RS06695 and IMCC26256_RS03540

14. (S)-3-Hydroxydodecanoyl-CoA:NAD+ oxidoreductase, EC 1.1.1.211, 1.1.1.35
   NAD + (S)-3-Hydroxydodecanoyl-CoA ⇌ NADH + H+ + 3-Oxododecanoyl-CoA  (cytosol)
   Genes: IMCC26256_RS00880 and IMCC26256_RS00185

15. (S)-Hydroxyhexanoyl-CoA:NAD+ oxidoreductase, EC 1.1.1.211, 1.1.1.35
   NAD + (S)-Hydroxyhexanoyl-CoA ⇌ NADH + H+ + 3-Oxohexanoyl-CoA  (cytosol)
   Genes: IMCC26256_RS00880 and IMCC26256_RS00185

16. butanoyl-CoA:acetyl-CoA C-butanoyltransferase, EC 2.3.1.16, 2.3.1.9
   Acetyl-CoA + Butyryl-CoA ⇌ CoA + 3-Oxohexanoyl-CoA  (cytosol)
   Genes: (IMCC26256_RS00195 and IMCC26256_RS09100 and IMCC26256_RS06470 and IMCC26256_RS00825 and IMCC26256_RS04550 and IMCC26256_RS02805 and IMCC26256_RS06695 and IMCC26256_RS03540) or (IMCC26256_RS00195 and IMCC26256_RS09100 and IMCC26256_RS06470 and IMCC26256_RS00825 and IMCC26256_RS02805 and IMCC26256_RS06695 and IMCC26256_RS03540)

17. (S)-3-Hydroxytetradecanoyl-CoA hydro-lyase, EC 4.2.1.17, 4.2.1.74
   (S)-3-Hydroxytetradecanoyl-CoA ⇌ H2O + (2E)-Tetradecenoyl-CoA  (cytosol)
   Genes: IMCC26256_RS08205 and IMCC26256_RS06660 and IMCC26256_RS08405 and IMCC26256_RS02000 and IMCC26256_RS07820 and IMCC26256_RS01860 and IMCC26256_RS03095 and IMCC26256_RS03885 and IMCC26256_RS08800 and IMCC26256_RS04465 and IMCC26256_RS00485 and IMCC26256_RS08790 and IMCC26256_RS04455 and IMCC26256_RS04530 and IMCC26256_RS08230 and IMCC26256_RS07895

18. (S)-Hydroxyhexanoyl-CoA hydro-lyase, EC 4.2.1.-, 4.2.1.17, 4.2.1.74
   (S)-Hydroxyhexanoyl-CoA → H2O + (2E)-Hexenoyl-CoA  (cytosol)

19. fatty-acyl-CoA synthase (n-C18:0CoA)
   2 NADPH + 3 H+ + Malonyl-CoA + Palmitoyl-CoA → H2O + 2 NADP + CoA + CO2 + strcoa  (cytosol)